A KEGG organism pathway
Organism: Bacillus velezensis YAU B9601-Y2 (Prokaryotes > Bacteria > Bacilli > Bacillus)
Derived from the reference map by orthology, which does not show that the pathway is active here.

[Reaction sequence 1 (genes listed for only part of it)]
(1) Pyruvate => (R)-2-Methylmalate. Reaction R07399. No gene is listed for this step.
(2) (R)-2-Methylmalate <=> 2-Methylmaleate. (R)-2-Methylmalate <=> 2-Methylmaleate + H2O (R03896, EC 4.2.1.35). Catalysed by 3-isopropylmalate/(R)-2-methylmalate dehydratase large subunit: leuC (MUS_3092); 3-isopropylmalate/(R)-2-methylmalate dehydratase small subunit: leuD (MUS_3091).
(3) 2-Methylmaleate <=> D-erythro-3-Methylmalate. 2-Methylmaleate + H2O <=> D-erythro-3-Methylmalate (R03898, EC 4.2.1.35). Catalysed by 3-isopropylmalate/(R)-2-methylmalate dehydratase large subunit: leuC; 3-isopropylmalate/(R)-2-methylmalate dehydratase small subunit: leuD.
(4) D-erythro-3-Methylmalate <=> 2-Oxobutanoate. 2-Oxobutanoate + CO2 + NADH + H+ <=> D-erythro-3-Methylmalate + NAD+ (R00994, EC 1.1.1.85). Catalysed by 3-isopropylmalate dehydrogenase: leuB (MUS_3093).

[Further reactions]
Pyruvate => (S)-2-Acetolactate. (S)-2-Acetolactate + CO2 <=> 2 Pyruvate (R00226, EC 2.2.1.6). Catalysed by acetolactate synthase I/II/III large subunit: ilvB (MUS_3097), alsS (MUS_3952); acetolactate synthase I/III small subunit: ilvH (MUS_3096).
(S)-2-Acetolactate => (R)-Acetoin. (S)-2-Acetolactate <=> (R)-Acetoin + CO2 (R02948, EC 4.1.1.5). Catalysed by acetolactate decarboxylase: alsD (MUS_3951).
Itaconate <=> Itaconyl-CoA. ATP + Itaconate + CoA <=> ADP + Orthophosphate + Itaconyl-CoA (R02404, EC 6.2.1.5). Catalysed by succinyl-CoA synthetase alpha subunit: sucD (MUS_1761); succinyl-CoA synthetase beta subunit: sucC (MUS_1760).

[Compounds on the reference map, across all species]
Pyruvate; Acetyl-CoA; L-Glutamate; 2-Oxoglutarate; Acetate; Glyoxylate; Propanoyl-CoA; 2-Oxobutanoate; cis-Aconitate; Itaconate; Itaconyl-CoA; 4-Methylene-L-glutamate; (R)-Acetoin; (3S)-Citramalyl-CoA; 4-Methylene-L-glutamine; Mesaconate; 2-Methylmaleate; trans-Aconitate; (R)-2-Methylmalate; (S)-2-Methylmalate; 2-Hydroxyglutarate; Propanoyl phosphate; L-threo-3-Methylaspartate; (S)-2-Acetolactate; L-erythro-3-Methylmalyl-CoA; 2-Methylfumaryl-CoA; L-threo-3-Methylmalate; Methyloxaloacetate; D-threo-3-Methylmalate; D-erythro-3-Methylmalate; Parapyruvate; 4-Hydroxy-4-methylglutamate; 4-Methylene-2-oxoglutarate; 4-Methyl-L-glutamate; 2-Hydroxyparaconate

This pathway is C5-Branched dibasic acid metabolism - Bacillus velezensis YAU B9601-Y2.
KEGG pathway bqy00660
Class: Metabolism > Carbohydrate metabolism

[Related pathways]
Glycolysis / Gluconeogenesis; Citrate cycle (TCA cycle); Alanine, aspartate and glutamate metabolism; Valine, leucine and isoleucine biosynthesis; Pyruvate metabolism; Propanoate metabolism; Nicotinate and nicotinamide metabolism
